# RNA processing > RNA modification > pseudouridylation > tRNA pseudouridine synthase (TruA)

Organism: Oryza sativa ssp. indica
Source: MapMan bin assignment (PLAZA 5.0)

Genes assigned to this bin (4):
OsR498G0204485500.01, OsR498G0305907000.01, OsR498G0510269000.01, OsR498G0613117200.01

Identifier: 16.5.3.1
Parent bin: RNA processing > RNA modification > pseudouridylation
